Nitrogen metabolism in Marinomonas spartinae CECT 8886
Subsystem of EMBL GEMs Marinomonas spartinae CECT 8886, a genome-scale metabolic model of Marinomonas spartinae CECT 8886. It holds 8 reactions and 6 genes.
The model file names no subsystems; reactions are grouped by the subsystem or pathway that their identifiers have in BiGG, VMH, KEGG or MetaCyc, so a group may be only a fragment of its pathway.

1. 4-(2-Aminoethyl)-1,2-benzenediol:oxygen oxidoreductase(deaminating)(flavin-containing) (42A12BOOXpp), EC 1.4.99.4
   Dopamine + H2O + O2 → 3,4-Dihydroxyphenylacetaldehyde + Hydrogen peroxide + Ammonium  (periplasm)

2. Allantoinase (ALLTN), EC 3.5.2.5
   Allantoin + H2O → Allantoate + H+  (cytosol)
   Genes: WP_067016568.1

3. GLYCL 2 (GLYCL_2), EC 2.1.2.10
   CO2 + 5,10-Methylenetetrahydrofolate + NADH + Ammonium → Glycine + NAD+ + 5,6,7,8-Tetrahydrofolate  (cytosol)
   Genes: WP_067017767.1

4. Nitrate reductase (Menaquinol-8) (periplasm) (NO3R2bpp), EC 1.7.99.4
   Menaquinol 8 [cytosol] + Nitrate [periplasm] → Menaquinone 8 [cytosol] + H2O [periplasm] + Nitrite [periplasm]

5. Nitric oxide dioxygenase (NODOx), EC 1.14.12.17
   NADH + 2 Nitric oxide + 2 O2 → H+ + NAD+ + 2 Nitrate  (cytosol)
   Genes: WP_067011932.1

6. Ferredoxin-nitrate reductase (NAR_syn), EC 1.7.7.2
   2 H+ + Nitrate + 2 Reduced ferredoxin → H2O + Nitrite + 2 Oxidized ferredoxin  (cytosol)
   Genes: WP_067014310.1

7. Nitric oxide dioxygenase (NODOy), EC 1.14.12.17
   NADPH + 2 Nitric oxide + 2 O2 → H+ + NADP+ + 2 Nitrate  (cytosol)
   Genes: WP_067011932.1

8. Ureidoglycolate hydrolase (UGLYCH), EC 3.5.3.19
   2 H+ + H2O + (-)-Ureidoglycolate → CO2 + Glyoxylate + 2 Ammonium  (cytosol)
   Genes: WP_067014741.1 or WP_067015060.1